Ectoine biosynthesis in Actinosynnema pretiosum

Class: Amine and polyamine biosynthesis. Proteins placed by automatic annotation (unreviewed entries).

Sub-pathway: L-ectoine from L-aspartate 4-semialdehyde
Step 1 of 3: diaminobutyrate--2-oxoglutarate transaminase (EC 2.6.1.76). Genes: ectB (CNX65_21040, A0A290Z916)
  L-2,4-diaminobutanoate + 2-oxoglutarate = L-aspartate 4-semialdehyde + L-glutamate [RHEA:11160]
